DNA replication in Hyphomonas neptunium ATCC 15444

Class: Genetic information processing. Proteins placed by automatic annotation (unreviewed entries).

Member: ribonucleoside-diphosphate reductase (EC 1.17.4.1). Genes: HNE_0869 (Q0C3U7), HNE_0373 (Q0C590)
  a 2'-deoxyribonucleoside 5'-diphosphate + [thioredoxin]-disulfide + H2O = a ribonucleoside 5'-diphosphate + [thioredoxin]-dithiol [RHEA:23252]
